# ABC transporters - Microcystis aeruginosa
KEGG pathway mar02010
Organism: Microcystis aeruginosa (Prokaryotes > Bacteria > Cyanobacteriota > Microcystis)
Genes are placed on KEGG's reference pathway by orthology. The organism may not use every step.
Class: Environmental Information Processing > Membrane transport

The ATP-binding cassette (ABC) transporters form one of the largest known protein families, and are widespread in bacteria, archaea, and eukaryotes. They couple ATP hydrolysis to active transport of a wide variety of substrates such as ions, sugars, lipids, sterols, peptides, proteins, and drugs. The structure of a prokaryotic ABC transporter usually consists of three components; typically two integral membrane proteins each having six transmembrane segments, two peripheral proteins that bind and hydrolyze ATP, and a periplasmic (or lipoprotein) substrate-binding protein. Many of the genes for the three components form operons as in fact observed in many bacterial and archaeal genomes. On the other hand, in a typical eukaryotic ABC transporter, the membrane spanning protein and the ATP-binding protein are fused, forming a multi-domain protein with the membrane-spanning domain (MSD) and the nucleotide-binding domain (NBD).

## Interactions and regulation (reference wiring, genes placed by orthology)
- Sulfate/Thiosulfate is linked to the complex of MAE_31510 [cysA]/MAE_51920 [cysA] + MAE_31520 [cysW] + MAE_31530 [cysU] (relation type not given).
- Orthophosphate is linked to the complex of pstB2 group (pstB2, pstB, MAE_09250 [pstB], MAE_18280 [pstB]) + pstA/MAE_09260 [pstA]/MAE_18290 [pstA] + pstC/MAE_09270 [pstC]/MAE_18300 [pstC] + pstS group (pstS, sphX, MAE_38290 [pstS], MAE_32380 [pstS], MAE_18310 [pstS], MAE_09280 [pstS]) (relation type not given).
- HCO3- is linked to the complex of MAE_20020 [cmpD] + MAE_20010 [cmpC] + MAE_20000 [cmpB] + MAE_19990 [cmpA] (relation type not given).
- Nitrate/Nitrite/Cyanate is linked to the complex of ntcD + ntcC + ntcB + MAE_14800 [nrtA] (relation type not given).
- Lipopolysaccharide is linked to the complex of MAE_42490 [wzt] + MAE_42480 [wzm] (relation type not given).
- Alkanesulfonate is linked to MAE_09320 [ssuA]/MAE_29710 [ssuA] (relation type not given).
- Fe3+ is linked to the complex of MAE_12460 [afuC] + MAE_23310 [afuB] + MAE_56680 [afuA] (relation type not given).
- Molybdate is linked to the complex of MAE_55530 [modC] + MAE_55450 [modA] (relation type not given).
- L-Amino acid is linked to the complex of MAE_36170 [aapP] + MAE_37940 [aapM] + MAE_32020 [aapQ] + MAE_57080 [aapJ] (relation type not given).
- L-Arginine/L-Lysine/L-Histidine is linked to the complex of MAE_26840 [bgtA] + MAE_26850 [bgtB] (relation type not given).
- Lipopolysaccharide is linked to the complex of MAE_51260 [lptB] + yjgP/ycf84 (relation type not given).
- Betaine/Choline/L-Proline is linked to MAE_28360 [opuC] (relation type not given).
- L-Valine/L-Leucine/L-Isoleucine is linked to the complex of MAE_42200 [livF] + MAE_62970 [livG] + MAE_25850 [livM] + MAE_61880 [livH] + MAE_44660 [livK] (relation type not given).
- Glycine/L-Alanine/L-Glutamine is linked to the complex of MAE_01200 [natE] + natA + MAE_02170 [natD] + natC + MAE_32490 [natB] (relation type not given).
- Urea is linked to the complex of MAE_06180 [urtE] + MAE_06190 [urtD] + MAE_06200 [urtC] + MAE_06210 [urtB] + MAE_06220 [urtA] (relation type not given).
- Phospholipid is linked to the complex of MAE_35550 [mlaF]/MAE_05900 [mlaF] + MAE_32280 [mlaE]/MAE_12060 [mlaE] + MAE_05890 [mlaD]/MAE_35560 [mlaD] (relation type not given).
- Zinc cation is linked to the complex of MAE_20770 [znuC] + MAE_52810 [znuB] + MAE_20780 [znuA] (relation type not given).
- Cobalt ion is linked to the complex of MAE_60680 [cbiM] + MAE_60710 [cbiO] + MAE_60690 [cbiN] (relation type not given).
- Nickel is linked to the complex of MAE_60680 [cbiM] + MAE_60710 [cbiO] (relation type not given).
- Biotin is linked to bioY (relation type not given).
- Biotin is linked to the complex of MAE_31360 [ecfT]/MAE_00820 [ecfT] + MAE_19150 [ecfA1] + bioY + MAE_53610 [ecfA2] (relation type not given).

## Genes
- MAE_31550: sulfate transport system substrate-binding protein [K23163]
- MAE_09300: sulfate-binding protein [K23163]
- MAE_51610: sulfate transport system substrate-binding protein [K23163]
- MAE_31530: sulfate transport system permease protein [K02046]
- MAE_31520: sulfate transport system permease protein [K02047]
- MAE_31510: sulfate transport system ATP-binding protein [K02045; EC 7.3.2.3]
- MAE_51920: sulfate transport system ATP-binding protein [K02045; EC 7.3.2.3]
- MAE_14800: nitrate transport protein [K15576]
- ntcB (MAE_14790): nitrate/nitrite transport system permease protein [K15577]
- ntcC (MAE_14780): nitrate/nitrite transport system ATP-binding protein [K15578; EC 7.3.2.4]
- ntcD (MAE_14770): nitrate/nitrite transport system ATP-binding protein [K15579]
- MAE_19990: bicarbonate transport system substrate-binding protein [K11950]
- MAE_20000: bicarbonate transport system permease protein [K11951]
- MAE_20010: bicarbonate transport system ATP-binding protein [K11952; EC 7.3.2.-]
- MAE_20020: bicarbonate transport system ATP-binding protein [K11953; EC 7.3.2.-]
- MAE_09320: ABC-transporter substrate-binding protein [K15553]
- MAE_29710: hypothetical protein [K15553]
- MAE_55450: molybdate-binding periplasmic protein [K02020]
- MAE_55530: molybdate ABC-transporter permease protein [K02017, K02018; EC 7.3.2.5]
- MAE_56680: iron transport system substrate-binding protein [K02012]
- MAE_23310: iron(III) ABC-transporter permease protein [K02011]
- MAE_12460: iron(III)-transport ATP-binding protein [K02010; EC 7.2.2.7]
- MAE_28360: glycine/betaine transport system permease protein [K05845, K05846]
- MAE_05890: hypothetical protein [K02067]
- MAE_35560: hypothetical protein [K02067]
- MAE_32280: hypothetical protein [K02066]
- MAE_12060: hypothetical protein [K02066]
- MAE_35550: ABC-transporter ATP-binding protein [K02065]
- MAE_05900: ABC-transporter ATP-binding protein [K02065]
- MAE_38290: phosphate ABC-transporter periplasmic phosphate-binding protein [K02040]
- pstS (MAE_18380): phosphate-binding periplasmic protein [K02040]
- MAE_32380: phosphate-binding protein PstS homolog [K02040]
- MAE_18310: phosphate-binding periplasmic protein [K02040]
- sphX (MAE_18390): phosphate transport system substrate-binding protein [K02040]
- MAE_09280: ABC-transporter periplasmic phosphate-binding protein [K02040]
- MAE_09270: phosphate transport system permease protein [K02037]
- pstC (MAE_18370): phosphate transport system permease protein PstC homolog [K02037]
- MAE_18300: phosphate transport system permease protein [K02037]
- MAE_09260: phosphate transport system permease protein [K02038]
- pstA (MAE_18360): phosphate transport system permease protein [K02038]
- MAE_18290: phosphate transport system permease protein [K02038]
- MAE_09250: phosphate transport system ATP-binding protein [K02036; EC 7.3.2.1]
- pstB2 (MAE_18340): phosphate transport ATP-binding protein [K02036; EC 7.3.2.1]
- pstB (MAE_18350): phosphate transport ATP-binding protein [K02036; EC 7.3.2.1]
- MAE_18280: phosphate transport system permease protein [K02036; EC 7.3.2.1]
- MAE_57080: amino acid transport system substrate-binding protein [K09969]
- MAE_32020: amino-acid ABC-transporter permease protein [K09970]
- MAE_37940: amino acid ABC-transporter permease protein [K09971]
- MAE_36170: ABC-transporter ATP-binding protein [K09972; EC 7.4.2.1]
- MAE_26850: amino-acid ABC-transporter permease protein [K17062]
- MAE_26840: amino-acid ABC-transporter ATP-binding protein [K17063; EC 7.4.2.1]
- MAE_44660: extracellular ligand-binding receptor [K01999]
- MAE_61880: inner-membrane translocator [K01997]
- MAE_25850: amino acid ABC-transporter permease protein [K01998]
- MAE_62970: amino acid transport system ATP-binding protein [K01995]
- MAE_42200: amino acid transport system ATP-binding protein [K01996]
- MAE_32490: periplasmic binding protein [K11954]
- natC (MAE_00300): amino acid transport system permease protein [K11955]
- MAE_02170: amino acid transport system permease protein [K11956]
- natA (MAE_00310): amino acid transport ATP-binding protein [K11957]
- MAE_01200: amino acid transport ATP-binding protein [K11958]
- MAE_06220: ABC-type urea transport system substrate-binding protein [K11959]
- MAE_06210: urea transport system permease protein [K11960]
- MAE_06200: urea transport system permease protein [K11961]
- MAE_06190: urea transport system ATP-binding protein [K11962]
- MAE_06180: urea transport system ATP-binding protein [K11963]
- MAE_20780: zinc ABC-transporter zinc-binding protein component [K09815]
- MAE_52810: ABC-3 transport family protein [K09816]
- MAE_20770: ABC-transporter ATP-binding protein [K09817; EC 7.2.2.20]
- MAE_60690: putative cobalt transport protein [K02009]
- MAE_60680: cobalamin biosynthesis protein M [K02007]
- MAE_60710: ABC-transporter ATP-binding protein [K02006]
- bioY (MAE_00160): putative biotin biosynthesis protein [K03523]
- MAE_31360: hypothetical protein [K16785]
- MAE_00820: cobalt transport system permease protein CbiQ homolog [K16785]
- MAE_19150: ABC-transporter ATP-binding protein [K16786; EC 7.-.-.-]
- MAE_53610: ABC-transporter ATP-binding protein [K16787; EC 7.-.-.-]
- MAE_42480: polysaccharide export ABC-2 type transport system permease protein [K09690]
- MAE_42490: polysaccharide export ABC-transporter ATP-binding subunit [K09691; EC 7.5.2.14]
- yjgP (MAE_19630): permease [K11720]
- ycf84 (MAE_51250): hypothetical protein [K11720]
- MAE_51260: ABC-transporter ATP-binding protein [K06861; EC 7.5.2.5]
- MAE_59090: ABC-transporter ATP-binding protein [K11085; EC 7.5.2.6]
- MAE_13440: ABC-transporter ATP-binding protein [K18889]
- MAE_14450: ABC-transporter ATP-binding protein [K18890]
- MAE_35850: ABC-transporter ATP-binding protein [K11004]
- MAE_54550: ABC-transporter ATP-binding protein [K11004]
- mcyH (MAE_38640): McyH protein [K02471]
- MAE_56480: ABC-transporter ATP-binding protein [K02471]
- mcnF (MAE_60060): ABC-transporter ATP-binding protein [K02471]
- MAE_24070: ABC-transporter ATP-binding protein [K02471]
